Organism: Eragrostis curvula
Source: MapMan bin assignment (PLAZA 5.0)

Genes assigned to this bin (2):
- EJB05_44129
- EJB05_44172

MapMan bin: Protein translocation > chloroplast > inner envelope TIC translocation system > redox regulon complex > component Tic32
Identifier: 23.1.3.5.1
Parent bin: Protein translocation > chloroplast > inner envelope TIC translocation system > redox regulon complex
